KBase model GCF_000147055.1: Nicotinate and nicotinamide metabolism
Organism: Dickeya dadantii 3937
15 reactions and 14 genes.
The model file names no subsystems; reactions are grouped by the subsystem or pathway that their identifiers have in BiGG, VMH, KEGG or MetaCyc, so a group may be only a fragment of its pathway.

reaction | equation | compartment | EC | gene rule | PMID
rxn00083_c0: NADPH:NAD+ oxidoreductase (B-specific) | NAD + NADPH ⇌ NADH + NADP | cytosol | 1.6.1.1, 1.6.1.2, 1.6.1.3 | DDA3937_RS00975 or DDA3937_RS10965 or DDA3937_RS10960 | -
rxn00077_c0: ATP:NAD+ 2'-phosphotransferase | ATP + NAD ⇌ NADP + ADP + H+ | cytosol | 2.7.1.23 | DDA3937_RS04330 | -
rxn00338_c0: L-aspartate:oxygen oxidoreductase | O2 + L-Aspartate → H2O2 + H+ + Iminoaspartate | cytosol | 1.4.3.16 | DDA3937_RS15770 | -
rxn02988_c0: glycerone phosphate:iminosuccinate alkyltransferase (cyclizing) | Glycerone-phosphate + Iminoaspartate → 2 H2O + Phosphate + Quinolinate | cytosol | 2.5.1.72 | DDA3937_RS06545 | -
rxn02402_c0: Nicotinate-nucleotide:pyrophosphate phosphoribosyltransferase (carboxylating) | H+ + PRPP + Quinolinate → CO2 + PPi + Nicotinate ribonucleotide | cytosol | 2.4.2.19 | DDA3937_RS17955 | -
rxn02400_c0: Nicotinate D-ribonucleotide phosphohydrolase | H2O + Nicotinate ribonucleotide → Phosphate + Nicotinate D-ribonucleoside | cytosol | 3.1.3.5 | DDA3937_RS05815 | -
rxn01647_c0: Nicotinate D-ribonucleoside:orthophosphate ribosyltransferase | Phosphate + Nicotinate D-ribonucleoside ⇌ H+ + Niacin + Ribose 1-phosphate | cytosol | 2.4.2.1 | DDA3937_RS03150 | -
rxn01265_c0: Nicotinate D-ribonucleotide:diphosphate phosphoribosyltransferase | PPi + Nicotinate ribonucleotide ⇌ PRPP + Niacin | cytosol | 2.4.2.11 | DDA3937_RS12890 | -
rxn01646_c0: N-Ribosylnicotinamide:orthophosphate ribosyltransferase | Phosphate + N-Ribosylnicotinamide ⇌ H+ + Nicotinamide + Ribose 1-phosphate | cytosol | 2.4.2.1 | DDA3937_RS03150 | -
rxn00938_c0: Nicotinamide amidohydrolase | H2O + Nicotinamide → NH3 + Niacin | cytosol | 3.5.1.19, 3.5.1.4 | DDA3937_RS10280 | -
rxn02155_c0: ATP:nicotinamide-nucleotide adenylyltransferase | ATP + Nicotinate ribonucleotide ⇌ PPi + Deamido-NAD | cytosol | 2.7.7.1, 2.7.7.18 | DDA3937_RS06185 | -
rxn00138_c0: deamido-NAD+:ammonia ligase (AMP-forming) | ATP + NH3 + Deamido-NAD → NAD + PPi + AMP + 2 H+ | cytosol | 6.3.1.5, 6.3.5.1 | DDA3937_RS11390 | -
rxn01670_c0: Nicotinamide ribonucleotide phosphohydrolase | H2O + Nicotinamide ribonucleotide → Phosphate + N-Ribosylnicotinamide | cytosol | 3.1.3.5 | DDA3937_RS05815 | -
rxn01671_c0: ATP:N-ribosylnicotinamide 5'-phosphotransferase | ATP + N-Ribosylnicotinamide ⇌ ADP + H+ + Nicotinamide ribonucleotide | cytosol | 2.7.1.22 | DDA3937_RS02415 | -
rxn00105_c0: ATP:nicotinamide-nucleotide adenylyltransferase | ATP + Nicotinamide ribonucleotide ⇌ NAD + PPi | cytosol | 2.7.7.1, 2.7.7.18 | DDA3937_RS02415 | -

Genes: DDA3937_RS06545, DDA3937_RS05815, DDA3937_RS17955, DDA3937_RS10280, DDA3937_RS06185, DDA3937_RS03150, DDA3937_RS02415, DDA3937_RS00975, DDA3937_RS10965, DDA3937_RS10960, DDA3937_RS12890, DDA3937_RS04330, DDA3937_RS15770, DDA3937_RS11390